Purine nucleoside salvage in Proteus myxofaciens ATCC 19692

Class: Purine metabolism. Proteins placed by automatic annotation (unreviewed entries).

Other members. Genes: M983_2446 (A0A198FJC9)
